XMP biosynthesis via salvage pathway in Megasphaera cerevisiae DSM 20462

Class: Purine metabolism. Proteins placed by automatic annotation (unreviewed entries).

Sub-pathway: XMP from xanthine
Step 1 of 1: xanthine phosphoribosyltransferase (EC 2.4.2.22). Genes: xpt (AB840_01810, A0A0J6WZH1)
  XMP + diphosphate = xanthine + 5-phospho-alpha-D-ribose 1-diphosphate [RHEA:10800]
